Transcription co-factors SKI and SKIL protein partners
Rattus norvegicus pathway, WikiPathways WP4533
This pathway was inferred from Homo sapiens pathway WP4533.gpml (WP4533_r103380) with a 85.0% conversion rate.
Classified as: transcription pathway

Several proteins are partners of SKI and / or SKIL. The interacting domains are often not identified.

Steps of the pathway:
- Prmt5 is linked to Ski
- Ski is linked to Sav
- Ski is linked to Lats2
- Sav is linked to Skil
- Skil is linked to Ing2
- Skil is linked to Lats1
- Skil is linked to Mecp2
- Skil is linked to Stk3
- Lats2 is linked to Skil
- Hdac1l is linked to Ski
- HDAC3 is linked to Ski
- Satb2 is linked to Ski
- Nf1 is linked to Ski
- Mertk is linked to Ski
- (Tead1, Tead2, Tead3, Tead4) is linked to Ski
- Mob is linked to Ski
- Sin3a is linked to Skil

Gene products (18): Tead1, Tead2, Tead3, Tead4, Lats1, Lats2, Skil, Mecp2, Satb2, Mertk, Nf1, Ing2, Ski, Hdac1l, Prmt5, Hdac3, Stk3, Sin3a

References:
- Tecalco-Cruz AC et al. (2018) Transcriptional cofactors Ski and SnoN are major regulators of the TGF-β/Smad signaling pathway in health and disease. Signal Transduct Target Ther. PMID 29892481